Organism: Bos taurus

Inferred computationally, by protein orthology, from the curated human pathway; names of forms and residue numbers follow that pathway's proteins.

Steps in order:

(1) Binding of PIK3 regulatory alpha subunit to GRB2:GAB1
PIK3R1 + GRB2:GAB1 => GRB2:GAB1:PIK3R1
Takes place in: cytosol
Where:
  GRB2:GAB1 = complex of GAB1, GRB2-1
  GRB2:GAB1:PIK3R1 = complex of PIK3R1, GRB2:GAB1
Evidence (PubMed): 11606067
Follows, from another pathway: Binding of GRB2 to GAB1
Followed by: step 5, step 2
Leads on, in another pathway, to: Activated FGFR1:p-FRS2 binds GRB2:GAB1:PIK3R1; Activated FGFR2:p-FRS2:p-PPTN11 binds GRB2:GAB1:PI3KR1; Activated FGFR1:p-FRS2:p-PPTN11 binds GRB2:GAB1:PI3KR1; Activated FGFR2:p-FRS2 binds GRB2:GAB1:PIK3R1; Activated FGFR3:p-FRS2 binds GRB2:GAB1:PIK3R1; Activated FGFR3:p-FRS2:p-PPTN11 binds GRB2:GAB1:PI3KR1

(2) Activated FGFR4:p-FRS2:p-PPTN11 binds GRB2:GAB1:PI3KR1
GRB2:GAB1:PIK3R1 [cytosol] + Activated FGFR4:p-FRS2:p-PTPN11 [plasma membrane] => Activated FGFR4:p-FRS2:p-PTPN11:GRB2:GAB1:PIK3R1 [plasma membrane]
Where:
  Activated FGFR4:p-FRS2:p-PTPN11 = complex of Activated FGFR4:p-FRS2, p-Y542,Y580-PTPN11
  Activated FGFR4:p-FRS2 = complex of Activated FGFR4, phospho-FRS2(1-508) {O4'-phospho-L-tyrosine at 436, O4'-phospho-L-tyrosine at 196, O4'-phospho-L-tyrosine at 306, O4'-phospho-L-tyrosine at 349, O4'-phospho-L-tyrosine at 392, O4'-phospho-L-tyrosine at 471}
  Activated FGFR4 = any of Activated FGFR4 homodimer, Activated FGFR4 bound to FGF19:BetaKlotho
  Activated FGFR4 homodimer = complex of 2 FGFR4-binding FGFs, HS, 2 p-5Y-FGFR4
  FGFR4-binding FGFs = any of FGF1, FGF2(143-288), FGF4, FGF6, FGF8-1, FGF9, FGF16, FGF17-1, FGF18, FGF19, FGF20, GalNAc-T178-FGF23(25-251)
  GalNAc-T178-FGF23(25-251): with O-(N-acetylamino)galactosyl-L-threonine at 178
  HS = heparan sulfate
  p-5Y-FGFR4: with O4'-phospho-L-tyrosine at 643, O4'-phospho-L-tyrosine at 642, O4'-phospho-L-tyrosine at 719, O4'-phospho-L-tyrosine at 754, O4'-phospho-L-tyrosine at 764
  Activated FGFR4 bound to FGF19:BetaKlotho = complex of 2 KLB, 2 p-5Y-FGFR4, 2 FGF19
  p-Y542,Y580-PTPN11: with O4'-phospho-L-tyrosine at 542, O4'-phospho-L-tyrosine at 580
  Activated FGFR4:p-FRS2:p-PTPN11:GRB2:GAB1:PIK3R1 = complex of GRB2:GAB1:PIK3R1, Activated FGFR4:p-FRS2:p-PTPN11
Evidence (PubMed): 9299490, 9045692, 9632781, 11353842
Follows, from another pathway: Activated FGFR4 phosphorylates PPTN11
Followed by: step 3

(3) Activated FGFR4:p-FRS2:p-PPTN11:GRB2:GAB1:PIK3R1binds PIK3CA
PIK3CA [cytosol] + Activated FGFR4:p-FRS2:p-PTPN11:GRB2:GAB1:PIK3R1 [plasma membrane] => Activated FGFR4:p-FRS2:p-PTPN11:GRB2:GAB1:PI3K [plasma membrane]
Where:
  Activated FGFR4:p-FRS2:p-PTPN11:GRB2:GAB1:PI3K = complex of PIK3CA, Activated FGFR4:p-FRS2:p-PTPN11:GRB2:GAB1:PIK3R1
Evidence (PubMed): 21827948, 19805105, 11606067, 11353842, 15863030, 10648629
Followed by: step 4
Leads on, in another pathway, to: PI3K phosphorylates PIP2 to PIP3

(4) FGFR4- and PTPN11-associated PI3K phosphorylates PIP2 to PIP3
ATP [cytosol] + PIP2 [plasma membrane] => ADP [cytosol] + PIP3 [plasma membrane]
Enzyme or catalyst: Activated FGFR4:p-FRS2:p-PTPN11:GRB2:GAB1:PI3K [plasma membrane], 1-phosphatidylinositol-4,5-bisphosphate 3-kinase activity (EC 2.7.1.153)
Where:
  PIP2 = 1-phosphatidyl-1D-myo-inositol 4,5-bisphosphate(5-)
  PIP3 = 1-phosphatidyl-1D-myo-inositol 3,4,5-trisphosphate(7-)
Evidence (PubMed): 11353842, 15863030

(5) Activated FGFR4:p-FRS2 binds GRB2:GAB1:PIK3R1
Activated FGFR4:p-FRS2 [plasma membrane] + GRB2:GAB1:PIK3R1 [cytosol] => Activated FGFR4:p-FRS2:GRB2:GAB1:PIK3R1 [plasma membrane]
Where:
  Activated FGFR4:p-FRS2:GRB2:GAB1:PIK3R1 = complex of Activated FGFR4:p-FRS2, GRB2:GAB1:PIK3R1
Evidence (PubMed): 14534538, 9182757, 11353842, 9632781
Follows, from another pathway: Activated FGFR4 phosphorylates FRS2
Followed by: step 6

(6) Activated FGFR4:p-FRS2:GRB2:GAB1:PI3KR1 binds PIK3CA
PIK3CA [cytosol] + Activated FGFR4:p-FRS2:GRB2:GAB1:PIK3R1 [plasma membrane] => Activated FGFR4:p-FRS2:GRB2:GAB1:PI3K [plasma membrane]
Where:
  Activated FGFR4:p-FRS2:GRB2:GAB1:PI3K = complex of PIK3CA, Activated FGFR4:p-FRS2:GRB2:GAB1:PIK3R1
Evidence (PubMed): 21827948, 19805105, 11606067, 11353842, 15863030, 10648629
Followed by: step 7
Leads on, in another pathway, to: PI3K phosphorylates PIP2 to PIP3

(7) FGFR4-associated PI3K phosphorylates PIP2 to PIP3
ATP [cytosol] + PIP2 [plasma membrane] => ADP [cytosol] + PIP3 [plasma membrane]
Enzyme or catalyst: Activated FGFR4:p-FRS2:GRB2:GAB1:PI3K [plasma membrane], 1-phosphatidylinositol-4,5-bisphosphate 3-kinase activity (EC 2.7.1.153)
Evidence (PubMed): 11353842

Participating genes (20): FGF1, FGF16, FGF17, FGF18, FGF19, FGF2, FGF20, FGF23, FGF4, FGF6, FGF8, FGF9, FGFR4, FRS2, GAB1, GRB2, KLB, PIK3CA, PIK3R1, PTPN11

These steps make up the pathway: PI-3K cascade:FGFR4
Reactome R-BTA-5654720

Parent pathway: Downstream signaling of activated FGFR4

Evidence (PubMed): 12089343, 12558974, 11057895, 10918587, 15863030